# Sulfoquinovose metabolism - Peribacillus sp. R9-11
KEGG pathway peri00566
Organism: Peribacillus sp. R9-11 (Prokaryotes > Bacteria > Bacilli > Peribacillus)
Projected from a reference pathway through KEGG orthologs, so not all of it need apply to this organism.

Reactions
  (2S)-3-Sulfolactaldehyde => (S)-3-Sulfolactate. (2S)-3-Sulfolactaldehyde + NADP+ + H2O <=> (S)-3-Sulfolactate + NADPH + H+ (R11678, EC 1.2.1.97). Catalysed by 3-sulfolactaldehyde dehydrogenase: RE409_27970.
  Links (2S)-3-Sulfolactaldehyde and (S)-3-Sulfolactate. (2S)-3-Sulfolactaldehyde + NAD+ + H2O <=> (S)-3-Sulfolactate + NADH + H+ (R11677, EC 1.2.1.97). Catalysed by 3-sulfolactaldehyde dehydrogenase: RE409_27970.
  (2R)-3-Sulfolactate <=> 3-Sulfopyruvate. (2R)-3-Sulfolactate + NAD+ <=> 3-Sulfopyruvate + NADH + H+ (R07136, EC 1.1.1.37). Catalysed by malate dehydrogenase: mdh (RE409_20725).
